A KEGG organism pathway
Organism: Ereboglobus luteus (Prokaryotes > Bacteria > Verrucomicrobiota > Ereboglobus)
Derived from the reference map by orthology, which does not show that the pathway is active here.

Reactions
* L-Tyrosine => L-Tyrosyl-tRNA(Tyr). ATP + L-Tyrosine + tRNA(Tyr) <=> AMP + Diphosphate + L-Tyrosyl-tRNA(Tyr) (R02918, EC 6.1.1.1). Catalysed by tyrosyl-tRNA synthetase: CKA38_02840.
* L-Alanine => L-Alanyl-tRNA. ATP + L-Alanine + tRNA(Ala) <=> AMP + Diphosphate + L-Alanyl-tRNA (R03038, EC 6.1.1.7). Catalysed by alanyl-tRNA synthetase: CKA38_03825.
* L-Arginine => L-Arginyl-tRNA(Arg). ATP + L-Arginine + tRNA(Arg) <=> AMP + Diphosphate + L-Arginyl-tRNA(Arg) (R03646, EC 6.1.1.19). Catalysed by arginyl-tRNA synthetase: CKA38_01475.
* L-Asparagine => L-Asparaginyl-tRNA(Asn). ATP + L-Asparagine + tRNA(Asn) <=> AMP + Diphosphate + L-Asparaginyl-tRNA(Asn) (R03648, EC 6.1.1.22). Catalysed by asparaginyl-tRNA synthetase: CKA38_13480.
* L-Asparaginyl-tRNA(Asn) => L-Aspartyl-tRNA(Asn). L-Asparaginyl-tRNA(Asn) + L-Glutamate + Orthophosphate + ADP <=> L-Aspartyl-tRNA(Asn) + L-Glutamine + ATP + H2O (R04212, EC 6.3.5.6). Catalysed by aspartyl-tRNA(Asn)/glutamyl-tRNA(Gln) amidotransferase subunit A: CKA38_00395; aspartyl-tRNA(Asn)/glutamyl-tRNA(Gln) amidotransferase subunit B: CKA38_00385; aspartyl-tRNA(Asn)/glutamyl-tRNA(Gln) amidotransferase subunit C: CKA38_00400.
* L-Cysteine => L-Cysteinyl-tRNA(Cys). ATP + L-Cysteine + tRNA(Cys) <=> AMP + Diphosphate + L-Cysteinyl-tRNA(Cys) (R03650, EC 6.1.1.16). Catalysed by cysteinyl-tRNA synthetase: CKA38_09835.
* L-Glutamine => Glutaminyl-tRNA. ATP + L-Glutamine + tRNA(Gln) <=> AMP + Diphosphate + Glutaminyl-tRNA (R03652, EC 6.1.1.18). Catalysed by glutaminyl-tRNA synthetase: glnS (CKA38_03400).
* Glutaminyl-tRNA => L-Glutamyl-tRNA(Gln). Glutaminyl-tRNA + L-Glutamate + Orthophosphate + ADP <=> L-Glutamyl-tRNA(Gln) + L-Glutamine + ATP + H2O (R03905, EC 6.3.5.7). Catalysed by aspartyl-tRNA(Asn)/glutamyl-tRNA(Gln) amidotransferase subunit A: CKA38_00395; aspartyl-tRNA(Asn)/glutamyl-tRNA(Gln) amidotransferase subunit B: CKA38_00385; aspartyl-tRNA(Asn)/glutamyl-tRNA(Gln) amidotransferase subunit C: CKA38_00400.
* Glycine => Glycyl-tRNA(Gly). ATP + Glycine + tRNA(Gly) <=> AMP + Diphosphate + Glycyl-tRNA(Gly) (R03654, EC 6.1.1.14). Catalysed by glycyl-tRNA synthetase: CKA38_01045.
* L-Histidine => L-Histidyl-tRNA(His). ATP + L-Histidine + tRNA(His) <=> AMP + Diphosphate + L-Histidyl-tRNA(His) (R03655, EC 6.1.1.21). Catalysed by histidyl-tRNA synthetase: CKA38_14020.
* L-Isoleucine => L-Isoleucyl-tRNA(Ile). ATP + L-Isoleucine + tRNA(Ile) <=> AMP + Diphosphate + L-Isoleucyl-tRNA(Ile) (R03656, EC 6.1.1.5). Catalysed by isoleucyl-tRNA synthetase: CKA38_06675.
* L-Leucine => L-Leucyl-tRNA. ATP + L-Leucine + tRNA(Leu) <=> AMP + Diphosphate + L-Leucyl-tRNA (R03657, EC 6.1.1.4). Catalysed by leucyl-tRNA synthetase: CKA38_07860.
* L-Lysine => L-Lysyl-tRNA. ATP + L-Lysine + tRNA(Lys) <=> AMP + Diphosphate + L-Lysyl-tRNA (R03658, EC 6.1.1.6). Catalysed by lysyl-tRNA synthetase, class II: lysS (CKA38_05070).
* L-Methionine => L-Methionyl-tRNA. ATP + L-Methionine + tRNA(Met) <=> AMP + Diphosphate + L-Methionyl-tRNA (R03659, EC 6.1.1.10). Catalysed by methionyl-tRNA synthetase: CKA38_03180.
* L-Methionyl-tRNA + 10-Formyltetrahydrofolate <=> Tetrahydrofolate + N-Formylmethionyl-tRNA (R03940, EC 2.1.2.9). Catalysed by methionyl-tRNA formyltransferase: CKA38_11300.
* L-Phenylalanine => L-Phenylalanyl-tRNA(Phe). ATP + L-Phenylalanine + tRNA(Phe) <=> AMP + Diphosphate + L-Phenylalanyl-tRNA(Phe) (R03660, EC 6.1.1.20). Catalysed by phenylalanyl-tRNA synthetase alpha chain: CKA38_00355; phenylalanyl-tRNA synthetase beta chain: CKA38_00360.
* L-Proline => L-Prolyl-tRNA(Pro). ATP + L-Proline + tRNA(Pro) <=> AMP + Diphosphate + L-Prolyl-tRNA(Pro) (R03661, EC 6.1.1.15). Catalysed by prolyl-tRNA synthetase: CKA38_11890.
* L-Serine => L-Seryl-tRNA(Ser). ATP + L-Serine + tRNA(Ser) <=> AMP + Diphosphate + L-Seryl-tRNA(Ser) (R03662, EC 6.1.1.11). Catalysed by seryl-tRNA synthetase: CKA38_14735.
* L-Threonine => L-Threonyl-tRNA(Thr). ATP + L-Threonine + tRNA(Thr) <=> AMP + Diphosphate + L-Threonyl-tRNA(Thr) (R03663, EC 6.1.1.3). Catalysed by threonyl-tRNA synthetase: CKA38_15055.
* L-Tryptophan => L-Tryptophanyl-tRNA(Trp). ATP + L-Tryptophan + tRNA(Trp) <=> AMP + Diphosphate + L-Tryptophanyl-tRNA(Trp) (R03664, EC 6.1.1.2). Catalysed by tryptophanyl-tRNA synthetase: trpS (CKA38_00950).
* L-Valine => L-Valyl-tRNA(Val). ATP + L-Valine + tRNA(Val) <=> AMP + Diphosphate + L-Valyl-tRNA(Val) (R03665, EC 6.1.1.9). Catalysed by valyl-tRNA synthetase: CKA38_07835.
* L-Aspartate => L-Aspartyl-tRNA(Asp). tRNA(Asp) + L-Aspartate + ATP <=> L-Aspartyl-tRNA(Asp) + Diphosphate + AMP (R05577, EC 6.1.1.12). Catalysed by aspartyl-tRNA synthetase: CKA38_10395.
* L-Glutamate => L-Glutamyl-tRNA(Glu). tRNA(Glu) + L-Glutamate + ATP <=> L-Glutamyl-tRNA(Glu) + Diphosphate + AMP (R05578, EC 6.1.1.17). Catalysed by glutamyl-tRNA synthetase: CKA38_04120, CKA38_07230.
* L-Serine => L-Seryl-tRNA(Sec). ATP + L-Serine + tRNA(Sec) <=> AMP + Diphosphate + L-Seryl-tRNA(Sec) (R08218, EC 6.1.1.11). Catalysed by seryl-tRNA synthetase: CKA38_14735.

Other genes on the map
* CKA38_02575: tRNA-Ala [K14218]
* CKA38_08740: tRNA-Ala [K14218]
* CKA38_10370: tRNA-Ala [K14218]
* CKA38_07095: tRNA-Arg [K14219]
* CKA38_08650: tRNA-Arg [K14219]
* CKA38_09755: tRNA-Arg [K14219]
* CKA38_13455: tRNA-Arg [K14219]
* CKA38_06410: tRNA-Asn [K14220]
* CKA38_00200: tRNA-Cys [K14222]
* CKA38_06105: tRNA-Gln [K14223]
* CKA38_06420: tRNA-Gln [K14223]
* CKA38_09750: tRNA-Gln [K14223]
* CKA38_12610: tRNA-Glu [K14224]
* CKA38_14720: tRNA-Glu [K14224]
* CKA38_01015: tRNA-Gly [K14225]
* CKA38_03770: tRNA-Gly [K14225]
* CKA38_11065: tRNA-Gly [K14225]
* CKA38_02245: tRNA-His [K14226]
* CKA38_02570: tRNA-Ile [K14227]
* CKA38_01320: tRNA-Leu [K14228]
* CKA38_05910: tRNA-Leu [K14228]
* CKA38_11045: tRNA-Leu [K14228]
* CKA38_13790: tRNA-Leu [K14228]
* CKA38_13915: tRNA-Leu [K14228]
* CKA38_06095: tRNA-Lys [K14229]
* CKA38_06405: tRNA-Lys [K14229]
* CKA38_13930: tRNA-Lys [K14229]
* CKA38_03040: tRNA-Met [K14230]
* CKA38_05205: tRNA-Met [K14230]
* CKA38_15075: tRNA-Met [K14230]
* CKA38_02525: tRNA-Phe [K14231]
* CKA38_06895: tRNA-Pro [K14232]
* CKA38_07560: tRNA-Pro [K14232]
* CKA38_09665: tRNA-Pro [K14232]
* CKA38_00875: tRNA-Ser [K14233]
* CKA38_08605: tRNA-Ser [K14233]
* CKA38_10535: tRNA-Ser [K14233]
* CKA38_14505: tRNA-Ser [K14233]
* CKA38_06100: tRNA-Thr [K14234]
* CKA38_06820: tRNA-Thr [K14234]
* CKA38_13940: tRNA-Thr [K14234]
* CKA38_06830: tRNA-Trp [K14235]
* CKA38_02190: tRNA-Tyr [K14236]
* CKA38_01805: tRNA-Val [K14237]
* CKA38_06160: tRNA-Val [K14237]
* CKA38_14025: tRNA-Val [K14237]

This pathway is Aminoacyl-tRNA biosynthesis - Ereboglobus luteus.
KEGG pathway elut00970
Class: Genetic Information Processing > Translation
